XMP biosynthesis via de novo pathway in Thermus parvatiensis

Class: Purine metabolism. Proteins placed by automatic annotation (unreviewed entries).

Sub-pathway: XMP from IMP
Step 1 of 1: IMP dehydrogenase (EC 1.1.1.205). Genes: guaB (RLTM_03691, H7GF51)
  IMP + NAD(+) + H2O = XMP + NADH + H(+) [RHEA:11708]
